L-threonine biosynthesis in Lawsonia intracellularis PHE/MN1-00

Class: Amino-acid biosynthesis. Proteins placed by automatic annotation (unreviewed entries).

Sub-pathway: L-threonine from L-aspartate
Step 1 of 5: aspartate kinase (EC 2.7.2.4). Genes: lysC (LI1003, Q1MPM0)
  L-aspartate + ATP = 4-phospho-L-aspartate + ADP [RHEA:23776]
Step 2 of 5: aspartate-semialdehyde dehydrogenase (EC 1.2.1.11). Genes: asd (LI0951, Q1MPS2)
  L-aspartate 4-semialdehyde + phosphate + NADP(+) = 4-phospho-L-aspartate + NADPH + H(+) [RHEA:24284]
